AMP biosynthesis via de novo pathway in Geosporobacter ferrireducens

Class: Purine metabolism. Proteins placed by automatic annotation (unreviewed entries).

Sub-pathway: AMP from IMP
Step 1 of 2: adenylosuccinate synthase (EC 6.3.4.4). Genes: purA (Gferi_13720, A0A1D8GI10)
  IMP + L-aspartate + GTP = N(6)-(1,2-dicarboxyethyl)-AMP + GDP + phosphate + 2 H(+) [RHEA:15753]
Step 2 of 2: adenylosuccinate lyase (EC 4.3.2.2). Genes: Gferi_00600 (A0A1D8GPS0)
  N(6)-(1,2-dicarboxyethyl)-AMP = fumarate + AMP [RHEA:16853]
  (2S)-2-[5-amino-1-(5-phospho-beta-D-ribosyl)imidazole-4-carboxamido]succinate = 5-amino-1-(5-phospho-beta-D-ribosyl)imidazole-4-carboxamide + fumarate [RHEA:23920]
